RNA biosynthesis > RNA polymerase II-dependent transcription > transcription elongation > TFIIs transcription elongation factor
Zostera marina, MapMan bin assignment (PLAZA 5.0)

Identifier: 15.3.5.6
Parent bin: RNA biosynthesis > RNA polymerase II-dependent transcription > transcription elongation

Genes assigned to this bin (1):
- Zosma04g20660
